Organism: Solanum lycopersicum
Source: MapMan bin assignment (PLAZA 5.0)

Genes assigned to this bin (2):
- LOC100736525 (heat shock protein binding protein)
- LOC101256889 (chaperone protein dnaJ 8, chloroplastic-like)

MapMan bin: Protein translocation > chloroplast > outer envelope TOC translocation system > regulatory factor (Toc12)
Identifier: 23.1.2.5
Parent bin: Protein translocation > chloroplast > outer envelope TOC translocation system
